Organism: Klebsiella indica. Proteins placed by automatic annotation (unreviewed entries).

Sub-pathway: phosphatidylglycerol from CDP-diacylglycerol
Step 1 of 2: CDP-diacylglycerol--glycerol-3-phosphate 1-phosphatidyltransferase (EC 2.7.8.5). Genes: pgsA (FE839_23070, A0A5R9L9B2)
  a CDP-1,2-diacyl-sn-glycerol + sn-glycerol 3-phosphate = a 1,2-diacyl-sn-glycero-3-phospho-(1'-sn-glycero-3'-phosphate) + CMP + H(+) [RHEA:12593]
Step 2 of 2: phosphatidylglycerophosphatase (EC 3.1.3.27). Genes: pgpA (FE839_00760, A0A5R9LPI1)
  a 1,2-diacyl-sn-glycero-3-phospho-(1'-sn-glycero-3'-phosphate) + H2O = a 1,2-diacyl-sn-glycero-3-phospho-(1'-sn-glycerol) + phosphate [RHEA:33751]

Pathway: phosphatidylglycerol biosynthesis (phospholipid metabolism) in Klebsiella indica.
